AGORA2 Actinomyces gerencseriae DSM 6844: Galactose metabolism
Organism: Actinomyces gerencseriae DSM 6844
5 reactions and 7 genes.

reaction | equation | compartment | EC | gene rule | PMID
LACZ: b-galactosidase | H2O + Lactose => D-Galactose + D-glucose | cytosol | 3.2.1.23 | G448_RS0102740 or G448_RS0106620 or G448_RS0111900 or G448_RS0112200 | -
GALK: Galactokinase | ATP + D-Galactose => ADP + D-galactopyranose 1-phosphate + H+ | cytosol | 2.7.1.6 | G448_RS0100105 | -
UGLT: UDPglucose-Hexose-1-Phosphate Uridylyltransferase | D-galactopyranose 1-phosphate + UDPglucose <=> D-Glucose 1-phosphate + UDP-D-galactose(2-) | cytosol | 2.7.7.12 | - | -
GALU: UTP-Glucose-1-Phosphate Uridylyltransferase | D-Glucose 1-phosphate + H+ + UTP <=> Diphosphate + UDPglucose | cytosol | 2.7.7.9 | G448_RS0104695 | -
UDPG4E: UDPglucose 4-Epimerase | UDPglucose <=> UDP-D-galactose(2-) | cytosol | 5.1.3.2 | G448_RS0110700 | -